Organism: Streptomyces viridochromogenes DSM 40736. Proteins placed by automatic annotation (unreviewed entries).

Member: apolipoprotein N-acyltransferase (EC 2.3.1.269). Genes: lnt (SSQG_00657, D9XAK2), lnt (SSQG_01211, D9XGS2)
  N-terminal S-1,2-diacyl-sn-glyceryl-L-cysteinyl-[lipoprotein] + a glycerophospholipid = N-acyl-S-1,2-diacyl-sn-glyceryl-L-cysteinyl-[lipoprotein] + a 2-acyl-sn-glycero-3-phospholipid + H(+) [RHEA:48228]

Pathway: lipoprotein biosynthesis (N-acyl transfer) (protein modification) in Streptomyces viridochromogenes DSM 40736.
